Galactose metabolism - Thermochromatium tepidum
KEGG pathway ttp00052
Organism: Thermochromatium tepidum (Prokaryotes > Bacteria > other Gammaproteobacteria > Thermochromatium)
Projected from a reference pathway through KEGG orthologs, so not all of it need apply to this organism.
Class: Metabolism > Carbohydrate metabolism

[UDP-Galf biosynthesis, UDP-Glc => UDP-Galf (module M01004, complete in this genome)]
1. UDP-glucose <=> UDP-alpha-D-galactose (R00291, EC 5.1.3.2). Catalysed by UDP-glucose 4-epimerase: galE (E6P07_08650).
2. UDP-alpha-D-galactose <=> UDP-alpha-D-galactofuranose (R00505, EC 5.4.99.9). Catalysed by UDP-galactopyranose mutase: glf (E6P07_01375).

[Further reactions]
* D-Tagatose 6-phosphate <=> D-Tagatose 1,6-bisphosphate. D-Tagatose 6-phosphate + ATP <=> D-Tagatose 1,6-bisphosphate + ADP (R03236, EC 2.7.1.11). Catalysed by ATP-dependent phosphofructokinase / diphosphate-dependent phosphofructokinase: E6P07_11070.
* alpha-D-Glucose <=> alpha-D-Glucose 6-phosphate. ATP + alpha-D-Glucose <=> ADP + alpha-D-Glucose 6-phosphate (R01786, EC 2.7.1.2). Catalysed by glucokinase: glk (E6P07_04835).
* D-Glucose 1-phosphate <=> UDP-glucose. UTP + D-Glucose 1-phosphate <=> Diphosphate + UDP-glucose (R00289, EC 2.7.7.9). Catalysed by UTP--glucose-1-phosphate uridylyltransferase: galU (E6P07_00485).
* D-Glucose 1-phosphate <=> alpha-D-Glucose 6-phosphate (R00959, EC 5.4.2.2). Catalysed by phosphoglucomutase: E6P07_08160.

[Modules complete in this genome]
* UDP-Galf biosynthesis, UDP-Glc => UDP-Galf (M01004)
